Gluconeogenesis in Brachybacterium ginsengisoli

Class: Carbohydrate biosynthesis. Proteins placed by automatic annotation (unreviewed entries).

Member: pyruvate, water dikinase (EC 2.7.9.2). Genes: CFK41_00050 (A0A291GS92)
  pyruvate + ATP + H2O = phosphoenolpyruvate + AMP + phosphate + 2 H(+) [RHEA:11364]
Member: glucose-6-phosphate isomerase (EC 5.3.1.9). Genes: pgi (CFK41_11395, A0A291GYJ8)
  alpha-D-glucose 6-phosphate = beta-D-fructose 6-phosphate [RHEA:11816]
Member: triose-phosphate isomerase (EC 5.3.1.1). Genes: tpiA (CFK41_09215, A0A291GXK5), CFK41_17165 (A0A291H1S5)
  D-glyceraldehyde 3-phosphate = dihydroxyacetone phosphate [RHEA:18585]
